7-cyano-7-deazaguanine biosynthesis in Candidatus Hamiltonella defensa 5AT (Acyrthosiphon pisum)

Class: Purine metabolism. Proteins placed by automatic annotation (unreviewed entries).

Member: 6-carboxytetrahydropterin synthase (EC 4.1.2.50). Genes: sscR (HDEF_1717, C4K6X8)
  7,8-dihydroneopterin 3'-triphosphate + H2O = 6-carboxy-5,6,7,8-tetrahydropterin + triphosphate + acetaldehyde + 2 H(+) [RHEA:27966]
Member: 7-carboxy-7-deazaguanine synthase (EC 4.3.99.3). Genes: queE (HDEF_0210, C4K335)
  6-carboxy-5,6,7,8-tetrahydropterin + H(+) = 7-carboxy-7-carbaguanine + NH4(+) [RHEA:27974]
Member: 7-cyano-7-deazaguanine synthase (EC 6.3.4.20). Genes: queC (HDEF_0767, C4K4K2)
  7-carboxy-7-carbaguanine + NH4(+) + 2 ATP = 7-cyano-7-carbaguanine + 2 AMP + 2 diphosphate + 2 H(+) [RHEA:27982]
